Organism: Beta vulgaris
Source: MapMan bin assignment (PLAZA 5.0)

EEF1 aminoacyl-tRNA binding factor activity (11):
EL10Ac4g10055, EL10Ac2g03576, EL10Ac2g03570, EL10As12g24007, EL10Ac7g17580, EL10Ac1g01904, EL10As4g23407, EL10Ac2g03577, EL10Ac1g02004, EL10Ac1g01659, EL10Ac2g03574

EEF2 mRNA-translocation factor activity (10):
EL10Ac2g03330, EL10Ac2g03333, EL10Ac3g05247, EL10Ac4g08897, EL10Ac5g10725, EL10Ac5g11848, EL10Ac6g13895, EL10Ac9g21459, EL10Ac9g21799, EL10Ac9g22122

EEF5 poly-P/G factor activity (4):
EL10Ac6g13279, EL10Ac6g13281, EL10Ac6g14643, EL10Ac5g10427

MapMan bin: Protein biosynthesis > translation elongation
Identifier: 17.5
Parent bin: Protein biosynthesis
Child terms with annotated genes: Protein biosynthesis > translation elongation > eEF1 aminoacyl-tRNA binding factor activity (11); Protein biosynthesis > translation elongation > eEF2 mRNA-translocation factor activity (10); Protein biosynthesis > translation elongation > eEF5 poly-P/G elongation factor activity (4)
